Pathway: Terpenoid backbone biosynthesis - Hyphomonadaceae bacterium UKL13-1
KEGG pathway hbc00900
Organism: Hyphomonadaceae bacterium UKL13-1 (Prokaryotes > Bacteria > Alphaproteobacteria > unclassified Hyphomonadaceae)
The steps and any description are KEGG's general ones. This genome's genes are matched to them by orthology.
Class: Metabolism > Metabolism of terpenoids and polyketides

## C5 isoprenoid biosynthesis, non-mevalonate pathway (module M00096, complete in this genome)
Step 1: D-Glyceraldehyde 3-phosphate + Pyruvate <=> 1-Deoxy-D-xylulose 5-phosphate. Pyruvate + D-Glyceraldehyde 3-phosphate <=> 1-Deoxy-D-xylulose 5-phosphate + CO2 (R05636, EC 2.2.1.7). Catalysed by 1-deoxy-D-xylulose-5-phosphate synthase: AEM38_14555, AEM38_06930.
Step 2: 1-Deoxy-D-xylulose 5-phosphate => 2-C-Methyl-D-erythritol 4-phosphate. 2-C-Methyl-D-erythritol 4-phosphate + NADP+ <=> 1-Deoxy-D-xylulose 5-phosphate + NADPH + H+ (R05688, EC 1.1.1.267). Catalysed by 1-deoxy-D-xylulose-5-phosphate reductoisomerase: AEM38_08865.
Step 3: 2-C-Methyl-D-erythritol 4-phosphate => 4-(Cytidine 5'-diphospho)-2-C-methyl-D-erythritol. 2-C-Methyl-D-erythritol 4-phosphate + CTP <=> 4-(Cytidine 5'-diphospho)-2-C-methyl-D-erythritol + Diphosphate (R05633, EC 2.7.7.60). Catalysed by 2-C-methyl-D-erythritol 4-phosphate cytidylyltransferase / 2-C-methyl-D-erythritol 2,4-cyclodiphosphate synthase: AEM38_07040.
Step 4: 4-(Cytidine 5'-diphospho)-2-C-methyl-D-erythritol => 2-Phospho-4-(cytidine 5'-diphospho)-2-C-methyl-D-erythritol. 4-(Cytidine 5'-diphospho)-2-C-methyl-D-erythritol + ATP <=> 2-Phospho-4-(cytidine 5'-diphospho)-2-C-methyl-D-erythritol + ADP (R05634, EC 2.7.1.148). Catalysed by 4-diphosphocytidyl-2-C-methyl-D-erythritol kinase: AEM38_04285.
Step 5: 2-Phospho-4-(cytidine 5'-diphospho)-2-C-methyl-D-erythritol => 2-C-Methyl-D-erythritol 2,4-cyclodiphosphate. 2-Phospho-4-(cytidine 5'-diphospho)-2-C-methyl-D-erythritol <=> 2-C-Methyl-D-erythritol 2,4-cyclodiphosphate + CMP (R05637, EC 4.6.1.12). Catalysed by 2-C-methyl-D-erythritol 4-phosphate cytidylyltransferase / 2-C-methyl-D-erythritol 2,4-cyclodiphosphate synthase: AEM38_07040.
Step 6: 2-C-Methyl-D-erythritol 2,4-cyclodiphosphate => 1-Hydroxy-2-methyl-2-butenyl 4-diphosphate. 2-C-Methyl-D-erythritol 2,4-cyclodiphosphate + 2 Reduced ferredoxin <=> 1-Hydroxy-2-methyl-2-butenyl 4-diphosphate + H2O + 2 Oxidized ferredoxin (R08689, EC 1.17.7.1). Catalysed by (E)-4-hydroxy-3-methylbut-2-enyl-diphosphate synthase: AEM38_04150. Alternatively: 1-Hydroxy-2-methyl-2-butenyl 4-diphosphate + H2O + Oxidized flavodoxin <=> 2-C-Methyl-D-erythritol 2,4-cyclodiphosphate + Reduced flavodoxin (R10859, EC 1.17.7.3). Catalysed by (E)-4-hydroxy-3-methylbut-2-enyl-diphosphate synthase: AEM38_04150.
Step 7: 1-Hydroxy-2-methyl-2-butenyl 4-diphosphate => Isopentenyl diphosphate. 1-Hydroxy-2-methyl-2-butenyl 4-diphosphate + 2 Reduced ferredoxin + 2 H+ <=> Isopentenyl diphosphate + 2 Oxidized ferredoxin + H2O (R05884, EC 1.17.7.4). Catalysed by 4-hydroxy-3-methylbut-2-en-1-yl diphosphate reductase: ispH (AEM38_08190).
Step 8: Isopentenyl diphosphate <=> Dimethylallyl diphosphate (R01123, EC 5.3.3.2). Catalysed by isopentenyl-diphosphate Delta-isomerase: AEM38_14400.

## C10-C20 isoprenoid biosynthesis, bacteria (module M00364, complete in this genome)
Step 1: Dimethylallyl diphosphate + Isopentenyl diphosphate => Geranyl diphosphate. Dimethylallyl diphosphate + Isopentenyl diphosphate <=> Diphosphate + Geranyl diphosphate (R01658, EC 2.5.1.1). Catalysed by farnesyl diphosphate synthase: AEM38_06925; geranylgeranyl diphosphate synthase, type II: AEM38_14600.
Step 2: Geranyl diphosphate + Isopentenyl diphosphate => trans,trans-Farnesyl diphosphate. Geranyl diphosphate + Isopentenyl diphosphate <=> Diphosphate + trans,trans-Farnesyl diphosphate (R02003, EC 2.5.1.10). Catalysed by farnesyl diphosphate synthase: AEM38_06925; geranylgeranyl diphosphate synthase, type II: AEM38_14600.
Step 3: trans,trans-Farnesyl diphosphate + Isopentenyl diphosphate => Geranylgeranyl diphosphate. trans,trans-Farnesyl diphosphate + Isopentenyl diphosphate <=> Diphosphate + Geranylgeranyl diphosphate (R02061, EC 2.5.1.29). Catalysed by geranylgeranyl diphosphate synthase, type II: AEM38_14600.

## Further reactions
Acetyl-CoA <=> Acetoacetyl-CoA. 2 Acetyl-CoA <=> CoA + Acetoacetyl-CoA (R00238, EC 2.3.1.9). Catalysed by acetyl-CoA C-acetyltransferase: AEM38_06130, AEM38_00220, AEM38_02090, AEM38_00155, AEM38_14275, AEM38_04075, AEM38_08325.
trans-Anhydromevalonate 5-phosphate => Isopentenyl phosphate. trans-Anhydromevalonate 5-phosphate <=> Isopentenyl phosphate + CO2 (R12895, EC 4.1.1.126). Catalysed by flavin prenyltransferase: AEM38_10660.
1-Hydroxy-2-methyl-2-butenyl 4-diphosphate => Dimethylallyl diphosphate. Dimethylallyl diphosphate + 2 Oxidized ferredoxin + H2O <=> 1-Hydroxy-2-methyl-2-butenyl 4-diphosphate + 2 Reduced ferredoxin + 2 H+ (R08210, EC 1.17.7.4). Catalysed by 4-hydroxy-3-methylbut-2-en-1-yl diphosphate reductase: ispH.
trans,trans-Farnesyl diphosphate => di-trans,poly-cis-Undecaprenyl diphosphate. trans,trans-Farnesyl diphosphate + 8 Isopentenyl diphosphate <=> di-trans,poly-cis-Undecaprenyl diphosphate + 8 Diphosphate (R06447, EC 2.5.1.31). Catalysed by undecaprenyl diphosphate synthase: AEM38_08875.
trans,trans-Farnesyl diphosphate => all-trans-Octaprenyl diphosphate. trans,trans-Farnesyl diphosphate + 5 Isopentenyl diphosphate <=> all-trans-Octaprenyl diphosphate + 5 Diphosphate (R09248, EC 2.5.1.90). Catalysed by octaprenyl-diphosphate synthase: AEM38_04135.
Geranylgeranyl diphosphate => Phytyl diphosphate. Geranylgeranyl diphosphate + 3 H+ + 3 NADPH <=> Phytyl diphosphate + 3 NADP+ (R02063, EC 1.3.1.83). Catalysed by geranylgeranyl diphosphate/geranylgeranyl-bacteriochlorophyllide a reductase: AEM38_14345.

## Modules complete in this genome
C10-C20 isoprenoid biosynthesis, bacteria (M00364)
C5 isoprenoid biosynthesis, non-mevalonate pathway (M00096)
